# Inositol phosphate metabolism - Archaeoglobus profundus
KEGG pathway apo00562
Organism: Archaeoglobus profundus (Prokaryotes > Archaea > Methanobacteriota > Archaeoglobus)
Derived from the reference map by orthology, which does not show that the pathway is active here.
Class: Metabolism > Carbohydrate metabolism

Reactions:
* 1D-myo-Inositol 3-phosphate => myo-Inositol. 1D-myo-Inositol 3-phosphate + H2O <=> myo-Inositol + Orthophosphate (R01187, EC 3.1.3.25). Catalysed by myo-inositol-1(or 4)-monophosphatase: Arcpr_1540.
* Inositol 1-phosphate => myo-Inositol. Inositol 1-phosphate + H2O <=> myo-Inositol + Orthophosphate (R01185, EC 3.1.3.25). Catalysed by myo-inositol-1(or 4)-monophosphatase: Arcpr_1540.
* Glycerone phosphate => D-Glyceraldehyde 3-phosphate. D-Glyceraldehyde 3-phosphate <=> Glycerone phosphate (R01015, EC 5.3.1.1). Catalysed by triosephosphate isomerase (TIM): Arcpr_0267.
* 1D-myo-Inositol 3-phosphate => CDP-1L-myo-inositol. CTP + 1D-myo-Inositol 3-phosphate <=> Diphosphate + CDP-1L-myo-inositol (R09669, EC 2.7.7.74). Catalysed by 1L-myo-inositol 1-phosphate cytidylyltransferase / CDP-L-myo-inositol myo-inositolphosphotransferase: Arcpr_0766.
* CDP-1L-myo-inositol + 1D-myo-Inositol 3-phosphate => Bis(1L-myo-inositol)-3,1'-phosphate 1-phosphate. CDP-1L-myo-inositol + 1D-myo-Inositol 3-phosphate <=> CMP + Bis(1L-myo-inositol)-3,1'-phosphate 1-phosphate (R09670, EC 2.7.8.34). Catalysed by 1L-myo-inositol 1-phosphate cytidylyltransferase / CDP-L-myo-inositol myo-inositolphosphotransferase: Arcpr_0766.
* myo-Inositol 4-phosphate => myo-Inositol. myo-Inositol 4-phosphate + H2O <=> myo-Inositol + Orthophosphate (R01186, EC 3.1.3.25). Catalysed by myo-inositol-1(or 4)-monophosphatase: Arcpr_1540.
* D-Glucose 6-phosphate <=> 1D-myo-Inositol 3-phosphate (R07324, EC 5.5.1.4). Catalysed by myo-inositol-1-phosphate synthase: Arcpr_0442.
